A KEGG organism pathway
Organism: Rhodococcus globerulus (Prokaryotes > Bacteria > Actinomycetota > Rhodococcus)
Genes are placed on KEGG's reference pathway by orthology. The organism may not use every step.

[Reactions]
N-Acylsphingosine => Sphingosine. N-Acylsphingosine + H2O <=> Fatty acid + Sphingosine (R01494, EC 3.5.1.23). Catalysed by neutral ceramidase: KYT97_23280.
Sphingosine 1-phosphate => Ethanolamine phosphate. Sphingosine 1-phosphate <=> Ethanolamine phosphate + Hexadecenal (R06516, EC 4.1.2.27). Catalysed by sphinganine-1-phosphate aldolase: KYT97_05965.
Dihydroceramide => Sphinganine. Dihydroceramide + H2O <=> Fatty acid + Sphinganine (R06518, EC 3.5.1.23). Catalysed by neutral ceramidase: KYT97_23280.
Sphinganine 1-phosphate => Ethanolamine phosphate. Sphinganine 1-phosphate <=> Ethanolamine phosphate + Hexadecanal (R02464, EC 4.1.2.27). Catalysed by sphinganine-1-phosphate aldolase: KYT97_05965.
Phytoceramide => Phytosphingosine. Phytoceramide + H2O <=> Fatty acid + Phytosphingosine (R06528, EC 3.5.1.23). Catalysed by neutral ceramidase: KYT97_23280.

The pathway described above: Sphingolipid metabolism - Rhodococcus globerulus
KEGG pathway rgo00600
Class: Metabolism > Lipid metabolism
